Organism: Bergeriella denitrificans. Proteins placed by automatic annotation (unreviewed entries).

Member: enoyl-[acyl-carrier-protein] reductase (NADH) (EC 1.3.1.9). Genes: fabI (NCTC10295_01771, A0A378UHX6)
  a 2,3-saturated acyl-[ACP] + NAD(+) = a (2E)-enoyl-[ACP] + NADH + H(+) [RHEA:10240]
Member: beta-ketoacyl-[acyl-carrier-protein] synthase III (EC 2.3.1.180). Genes: fabH (NCTC10295_02272, A0A378UJI9)
  malonyl-[ACP] + acetyl-CoA + H(+) = 3-oxobutanoyl-[ACP] + CO2 + CoA [RHEA:12080]
Member: 3-oxoacyl-[acyl-carrier-protein] reductase (EC 1.1.1.100). Genes: fabG (NCTC10295_01769, A0A378UI13)
  a (3R)-hydroxyacyl-[ACP] + NADP(+) = a 3-oxoacyl-[ACP] + NADPH + H(+) [RHEA:17397]
Member: beta-ketoacyl-[acyl-carrier-protein] synthase I (EC 2.3.1.41); beta-ketoacyl-[acyl-carrier-protein] synthase II (EC 2.3.1.179). Genes: fabF (NCTC10295_01728, A0A378UHX5)
  a fatty acyl-[ACP] + malonyl-[ACP] + H(+) = a 3-oxoacyl-[ACP] + holo-[ACP] + CO2 [RHEA:22836]
  (9Z)-hexadecenoyl-[ACP] + malonyl-[ACP] + H(+) = 3-oxo-(11Z)-octadecenoyl-[ACP] + holo-[ACP] + CO2 [RHEA:55040]
Other members. Genes: accB (NCTC10295_00101, A0A378UDA8), acpP_2 (NCTC10295_01729, A0A378UHZ0)

Pathway: fatty acid biosynthesis (lipid metabolism) in Bergeriella denitrificans.
